Pathway: Neutrophil extracellular trap formation - Suncus etruscus (white-toothed pygmy shrew)
KEGG pathway setr04613
Organism: Suncus etruscus (white-toothed pygmy shrew) (Eukaryotes > Animals > Mammals > Eulipotyphla)
Genes are placed on KEGG's reference pathway by orthology. The organism may not use every step.
Class: Organismal Systems > Immune system

Neutrophils play a central role in innate immune defense. One of the mechanisms of neutrophil action is the formation of neutrophil extracellular traps (NETs), the extracellular structures composed of chromatin coated with histones, proteases and granular and cytosolic proteins that help catch and kill microorganisms. NETs are formed by a process known as "NETosis" that can be triggered by microorganisms and endogenous stimuli, such as damage-associated molecular patterns and immune complexes, and involves activation in most cases of nicotinamide adenine dinucleotide phosphate (NADPH)-oxidase, which produces reactive oxygen species (ROS). Recent study has reported that there are two different mechanisms of NETosis, including a lytic NETosis and a vital NETosis. Lytic NETosis begins with nuclear delobulation and the disassembly of the nuclear envelope and continues with loss of cellular polarization, chromatin decondensation and plasma membrane rupture. Vital NETosis can occur independently of cell death and involves the secreted expulsion of nuclear chromatin that is accompanied by the release of granule proteins through degranulation.

[Interactions and regulation (reference wiring, genes placed by orthology)]
* 126013988 [FCGR3] activates SYK.
* SYK activates MAP3K7.
* MAP3K7 activates MAP2K1/MAP2K2 by phosphorylation.
* MAP2K1/MAP2K2 activates MAPK3/MAPK1 by phosphorylation.
* MAPK3/MAPK1 indirectly activates the complex of CYBB + 126027775 [CYBA] + NCF1 + NCF2 + RAC1/RAC2 + NCF4.
* The complex of CYBB + 126027775 [CYBA] + NCF1 + NCF2 + RAC1/RAC2 + NCF4 activates Hydrogen peroxide/Superoxide.
* Hydrogen peroxide/Superoxide indirectly activates ELANE/126030032 [ELANE].
* ELANE/126030032 [ELANE] changes state to ELANE/126030032 [ELANE].
* RAF1 activates MAP2K1/MAP2K2 by phosphorylation.
* TLR7/TLR8 indirectly activates the complex of CYBB + 126027775 [CYBA] + NCF1 + NCF2 + RAC1/RAC2 + NCF4.
* 12-O-Tetradecanoylphorbol 13-acetate indirectly activates PRKCA/PRKCB/PRKCG.
* PRKCA/PRKCB/PRKCG activates ATG7.
* PRKCA/PRKCB/PRKCG indirectly activates the complex of CYBB + 126027775 [CYBA] + NCF1 + NCF2 + RAC1/RAC2 + NCF4.
* 126015875 [IGH] binds FCGR1A.
* SRC activates FCGR1A, ITGAM/ITGB2, ITGAL/ITGB2, CLEC7A, ITGAM and 126027513 [C5AR1] group (126027513 [C5AR1], 126027514 [C5AR1], 126027516 [C5AR1], 126027527 [C5AR1], 126027528 [C5AR1], 126028584 [C5AR1], 126028585 [C5AR1], 126028586 [C5AR1], 126028588 [C5AR1], 126028589 [C5AR1], 126028590 [C5AR1], 126028591 [C5AR1], 126028592 [C5AR1], 126028593 [C5AR1]).
* CLEC7A binds SYK.
* SYK activates PLCB1 group (PLCB1, PLCB3, PLCB4, PLCB2, PLCG1, PLCG2) and PIK3CD group (PIK3CD, PIK3CB, PIK3CA, PIK3R1, PIK3R3, PIK3R2).
* SYK indirectly activates MAPK3/MAPK1.
* PLCB1 group activates Diacylglycerol and D-myo-Inositol 1,4,5-trisphosphate.
* Diacylglycerol activates PRKCA/PRKCB/PRKCG.
* PIK3CD group activates Phosphatidylinositol-3,4,5-trisphosphate.
* Phosphatidylinositol-3,4,5-trisphosphate activates AKT3/AKT2/AKT1 and NFKB1/RELA.
* AKT3/AKT2/AKT1 indirectly activates MTOR.
* MTOR indirectly activates ATG7.
* ITGAL/ITGB2 binds SYK.
* ITGAM/ITGB2 binds SYK.
* 126027513 [C5AR1] group binds SYK.
* 126027513 [C5AR1] group indirectly activates Calcium cation.
* Calcium cation indirectly activates PADI4.
* PADI4 changes state to PADI4.
* ITGAM binds SYK.
* ITGAM indirectly activates Calcium cation.
* VDAC1 group (VDAC1, VDAC2, VDAC3, SLC25A5, SLC25A6, SLC25A31, SLC25A4, PPIF, 126027649 [VDAC2], 126003391 [VDAC3], 126024144 [VDAC3]) indirectly activates Hydrogen peroxide/Superoxide.
* 126006222 [MPO] changes state to 126006222 [MPO].
* beta-D-Glucan activates ITGAM/ITGB2 and ITGAL/ITGB2.
* beta-D-Glucan activates CLEC7A.
* Mannan activates ITGAM/ITGB2 and ITGAL/ITGB2.
* Formylmethionyl-leucyl-phenylalanine methyl ester activates FPR2.
* FPR2 indirectly activates PLCB1 group and PIK3CD group.
* C3 activates ITGAM.
* 126008811 [C5] activates 126027513 [C5AR1] group.
* Lipopolysaccharide activates TLR2 and TLR4.
* TLR4 indirectly activates MAPK14 group (MAPK14, MAPK13, MAPK11, MAPK12).
* TLR2 indirectly activates MAPK3/MAPK1.
* The complex of ITGA2B + ITGB3 binds FGA/FGB/FGG.
* FGA/FGB/FGG binds ITGAM/ITGB2.
* HMGB1/125998835 [HMGB1]/125999541 [HMGB1] activates TLR2 and TLR4.
* VWF binds ITGAM/ITGB2.
* 126016054 [CASP4]/126016453 [CASP4] activates GSDMD.
* HMGB1/125998835 [HMGB1]/125999541 [HMGB1] activates AGER.
* 126016066 [CASP1] activates GSDMD.

[Genes]
* PIK3CD (126011501): phosphatidylinositol 4,5-bisphosphate 3-kinase catalytic subunit delta isoform [K00922; EC 2.7.1.153]
* PIK3CB (126012035): phosphatidylinositol 4,5-bisphosphate 3-kinase catalytic subunit beta isoform [K00922; EC 2.7.1.153]
* PIK3CA (126012036): phosphatidylinositol 4,5-bisphosphate 3-kinase catalytic subunit alpha isoform [K00922; EC 2.7.1.153]
* PLCG1 (126017276): 1-phosphatidylinositol 4,5-bisphosphate phosphodiesterase gamma-1 isoform X1 [K01116; EC 3.1.4.11]
* CTSG (126001710): cathepsin G [K01319; EC 3.4.21.20]
* ELANE (126030031): LOW QUALITY PROTEIN: neutrophil elastase [K01327; EC 3.4.21.37]
* 126030032: neutrophil elastase-like [K01327; EC 3.4.21.37]
* 126016066: caspase-1-like [K01370; EC 3.4.22.36]
* NFKB1 (126027544): nuclear factor NF-kappa-B p105 subunit [K02580]
* PIK3R1 (126001552): LOW QUALITY PROTEIN: phosphatidylinositol 3-kinase regulatory subunit alpha [K02649]
* PIK3R3 (126011086): phosphatidylinositol 3-kinase regulatory subunit gamma isoform X1 [K02649]
* PIK3R2 (126030200): phosphatidylinositol 3-kinase regulatory subunit beta [K02649]
* PRKCA (126017297): protein kinase C alpha type [K02677; EC 2.7.11.13]
* VWF (126006504): LOW QUALITY PROTEIN: von Willebrand factor [K03900]
* FGA (126003442): fibrinogen alpha chain [K03903]
* FGB (126003443): fibrinogen beta chain [K03904]
* FGG (126003427): fibrinogen gamma chain [K03905]
* C3 (126031197): complement C3 [K03990]
* 126008811: complement component 5 [K03994]
* 126027513: C5a anaphylatoxin chemotactic receptor 1-like [K04010]
* 126027514: C5a anaphylatoxin chemotactic receptor 1-like [K04010]
* 126027516: C5a anaphylatoxin chemotactic receptor 1-like [K04010]
* 126027527: C5a anaphylatoxin chemotactic receptor 1-like [K04010]
* 126027528: C5a anaphylatoxin chemotactic receptor 1-like [K04010]
* 126028584: C5a anaphylatoxin chemotactic receptor 1-like [K04010]
* 126028585: C5a anaphylatoxin chemotactic receptor 1-like [K04010]
* 126028586: C5a anaphylatoxin chemotactic receptor 1-like [K04010]
* 126028588: C5a anaphylatoxin chemotactic receptor 1-like [K04010]
* 126028589: C5a anaphylatoxin chemotactic receptor 1-like [K04010]
* 126028590: C5a anaphylatoxin chemotactic receptor 1-like [K04010]
* 126028591: C5a anaphylatoxin chemotactic receptor 1-like [K04010]
* 126028592: LOW QUALITY PROTEIN: C5a anaphylatoxin chemotactic receptor 1-like [K04010]
* 126028593: C5a anaphylatoxin chemotactic receptor 1-like [K04010]
* FPR2 (126028656): N-formyl peptide receptor 2 [K04173]
* RAF1 (125998044): RAF proto-oncogene serine/threonine-protein kinase isoform X1 [K04366; EC 2.7.11.1]
* MAP2K1 (126021920): dual specificity mitogen-activated protein kinase kinase 1 [K04368; EC 2.7.12.2]
* MAP2K2 (126029670): dual specificity mitogen-activated protein kinase kinase 2 [K04369; EC 2.7.12.2]
* MAPK3 (126029893): mitogen-activated protein kinase 3 [K04371; EC 2.7.11.24]
* MAPK1 (126033704): mitogen-activated protein kinase 1 [K04371; EC 2.7.11.24]
* RAC1 (126030488): ras-related C3 botulinum toxin substrate 1 isoform X1 [K04392]
* 126016054: caspase-13-like [K04394; EC 3.4.22.57, 3.4.22.64]
* 126016453: LOW QUALITY PROTEIN: caspase-13-like [K04394; EC 3.4.22.57, 3.4.22.64]
* MAP3K7 (126006708): mitogen-activated protein kinase kinase kinase 7 isoform X1 [K04427; EC 2.7.11.25]
* MAPK14 (125996324): mitogen-activated protein kinase 14 isoform X1 [K04441; EC 2.7.11.24]
* MAPK13 (125996366): mitogen-activated protein kinase 13 [K04441; EC 2.7.11.24]
* MAPK11 (126006273): mitogen-activated protein kinase 11 [K04441; EC 2.7.11.24]
* MAPK12 (126006370): mitogen-activated protein kinase 12 [K04441; EC 2.7.11.24]
* AKT3 (126013417): RAC-gamma serine/threonine-protein kinase isoform X1 [K04456; EC 2.7.11.1]
* AKT2 (126028133): RAC-beta serine/threonine-protein kinase [K04456; EC 2.7.11.1]
* AKT1 (126033346): RAC-alpha serine/threonine-protein kinase [K04456; EC 2.7.11.1]
* RELA (126019025): transcription factor p65 [K04735]
* CLCN4 (125998681): H(+)/Cl(-) exchange transporter 4 [K05012]
* CLCN5 (125999176): H(+)/Cl(-) exchange transporter 5 isoform X1 [K05012]
* CLCN3 (126005966): H(+)/Cl(-) exchange transporter 3 isoform X1 [K05012]
* TLR7 (125999107): toll-like receptor 7 [K05404]
* ACTG1 (126013539): actin, cytoplasmic 2 [K05692]
* ACTB (126030444): actin, cytoplasmic 1 [K05692]
* SRC (126017330): proto-oncogene tyrosine-protein kinase Src isoform X1 [K05704; EC 2.7.10.2]
* ITGAL (126029883): integrin alpha-L [K05718]
* SYK (126003376): tyrosine-protein kinase SYK isoform X1 [K05855; EC 2.7.10.2]
* PLCB1 (126017277): 1-phosphatidylinositol 4,5-bisphosphate phosphodiesterase beta-1 isoform X1 [K05858; EC 3.1.4.11]
* PLCB3 (126017588): 1-phosphatidylinositol 4,5-bisphosphate phosphodiesterase beta-3 [K05858; EC 3.1.4.11]
* PLCB4 (126018105): 1-phosphatidylinositol 4,5-bisphosphate phosphodiesterase beta-4 isoform X1 [K05858; EC 3.1.4.11]
* PLCB2 (126024570): 1-phosphatidylinositol 4,5-bisphosphate phosphodiesterase beta-2 [K05858; EC 3.1.4.11]
* PLCG2 (126027269): 1-phosphatidylinositol 4,5-bisphosphate phosphodiesterase gamma-2 [K05859; EC 3.1.4.11]
* VDAC1 (126027768): voltage-dependent anion-selective channel protein 1 [K05862]
* SLC25A5 (125999532): ADP/ATP translocase 2 [K05863]
* SLC25A6 (126000571): ADP/ATP translocase 3 [K05863]
* SLC25A31 (126003777): ADP/ATP translocase 4 [K05863]
* SLC25A4 (126006857): ADP/ATP translocase 1 [K05863]
* HDAC2 (126005879): histone deacetylase 2 [K06067; EC 3.5.1.98]
* HDAC1 (126011107): histone deacetylase 1 isoform X1 [K06067; EC 3.5.1.98]
* GP1BA (126026706): platelet glycoprotein Ib alpha chain [K06261]
* ITGAM (126030989): integrin alpha-M [K06461]
* 126013988: low affinity immunoglobulin gamma Fc region receptor III-A-like isoform X1 [K06463]
* ITGB2 (126025916): integrin beta-2 [K06464]
* ITGA2B (126020216): LOW QUALITY PROTEIN: integrin alpha-IIb [K06476]
* ITGB3 (126020271): integrin beta-3 [K06493]
* SELP (126014290): P-selectin [K06496]
* FCGR1A (126011869): high affinity immunoglobulin gamma Fc receptor I [K06498]
* 126015875: immunoglobulin alpha-2 heavy chain-like [K06856]
* MTOR (126011494): serine/threonine-protein kinase mTOR [K07203; EC 2.7.11.1]
* RAC2 (126006381): ras-related C3 botulinum toxin substrate 2 [K07860]
* 126027775: cytochrome b-245 light chain [K08009]
* NCF2 (126014267): neutrophil cytosol factor 2 [K08010]
* NCF1 (126031245): neutrophil cytosol factor 1 [K08011]
* NCF4 (126006288): neutrophil cytosol factor 4 [K08012]
* ATG7 (125998043): ubiquitin-like modifier-activating enzyme ATG7 [K08337]
* PPIF (126031392): peptidyl-prolyl cis-trans isomerase F, mitochondrial isoform X1 [K09565; EC 5.2.1.8]
* AQP9 (126009288): aquaporin-9 [K09877]
* CLEC7A (126022059): C-type lectin domain family 7 member A [K10074]
* TLR2 (126003414): toll-like receptor 2 [K10159]
* TLR4 (126009607): LOW QUALITY PROTEIN: toll-like receptor 4 [K10160]
* TLR8 (125999108): toll-like receptor 8 [K10170]
* 126006222: myeloperoxidase-like [K10789; EC 1.11.2.2]
* 125998835: high mobility group protein B1-like [K10802]
* 125999541: high mobility group protein B1-like [K10802]
* HMGB1 (126016276): high mobility group protein B1 [K10802]
* 125996116: histone H2A type 1-H-like [K11251]
* 125996117: histone H2A type 1-B [K11251]
* 125996118: histone H2A type 1-D [K11251]
* 125996119: histone H2A type 1-D [K11251]
* 125996120: histone H2A type 1-B [K11251]
* 125996121: histone H2A type 1 [K11251]
* 125996123: histone H2A type 1-B [K11251]
* 125996124: histone H2A type 1-D [K11251]
* 125996125: histone H2A type 1-B [K11251]
* 125996126: histone H2A type 1-B [K11251]
* 125996127: histone H2A type 1-C [K11251]
* 125996128: histone H2A type 1-D [K11251]
* 125996129: histone H2A.J-like [K11251]
* 126000995: histone H2A type 1-H-like [K11251]
* 126009315: histone H2A.J-like [K11251]
* 126012009: histone H2A type 2-B [K11251]
* 126015538: histone H2A type 3 [K11251]
* 126016169: histone H2AX [K11251]
* 126022721: histone H2A.J [K11251]
* 126026161: histone H2A.Z [K11251]
* 126027755: core histone macro-H2A.1 isoform X1 [K11251]
* 126031400: histone H2A.V [K11251]
* 126033530: core histone macro-H2A.2 [K11251]
* 125995845: histone H2B type 1-A [K11252]
* 125996131: histone H2B type 1-C/E/F/G/I [K11252]
* 125996132: histone H2B type 1-C/E/F/G/I [K11252]
* 125996133: histone H2B type 1-C/E/F/G/I [K11252]
* 125996134: histone H2B type 1-K [K11252]
* 125996135: histone H2B type 1-C/E/F/G/I [K11252]
* 125996136: histone H2B type 1-C/E/F/G/I [K11252]
* 125996138: histone H2B type 1-C/E/F/G/I [K11252]
* 125996139: histone H2B type 1-C/E/F/G/I [K11252]
* 125996140: histone H2B type 1-B [K11252]
* 125996154: histone H2B type 1-K [K11252]
* 125996155: histone H2B type 1-C/E/F/G/I [K11252]
* 125998942: late histone H2B.L4-like [K11252]
* 125999480: histone H2B type 2-E-like [K11252]
* 126006014: histone H2B type 1-C/E/F/G/I [K11252]
* 126009487: histone H2B type 1-F/J/L-like [K11252]
* 126015539: histone H2B type 3-B [K11252]
* 126032504: histone H2B type 1-C/E/F/G/I-like [K11252]
* 125995859: uncharacterized protein LOC125995859 [K11253]
* 125995867: uncharacterized protein LOC125995867 [K11253]
* 125996066: LOW QUALITY PROTEIN: uncharacterized protein LOC125996066 [K11253]
* 125996067: uncharacterized protein LOC125996067 [K11253]
* 125996078: uncharacterized protein LOC125996078 [K11253]
* 125996113: histone H3.1 [K11253]
* 125996115: histone H3.1 [K11253]
* 125996153: histone H3.1 [K11253]
* 125999475: histone H3.3A-like [K11253]
* 126004262: histone H3.3A [K11253]
* 126013502: histone H3.3A [K11253]
* 125995858: histone H4 [K11254]
* 125996156: histone H4 [K11254]
* 125996157: histone H4 [K11254]
* 125996158: histone H4 [K11254]
* HAT1 (126009092): histone acetyltransferase type B catalytic subunit [K11303; EC 2.3.1.48]
* HDAC3 (126027887): histone deacetylase 3 [K11404; EC 3.5.1.98]
* HDAC8 (125999335): histone deacetylase 8 [K11405; EC 3.5.1.98]
* HDAC5 (126016403): histone deacetylase 5 isoform X1 [K11406; EC 3.5.1.98]
* HDAC4 (126020934): histone deacetylase 4 isoform X1 [K11406; EC 3.5.1.98]
* HDAC7 (126022757): histone deacetylase 7 [K11408; EC 3.5.1.98]
* HDAC9 (126025999): histone deacetylase 9 isoform X1 [K11409; EC 3.5.1.98]
* HDAC11 (125998260): histone deacetylase 11 isoform X1 [K11418; EC 3.5.1.98]
* 125997455: cathelin-like [K13916]
* CAMP (126014408): LOW QUALITY PROTEIN: cathelicidin antimicrobial peptide [K13916]
* 126027649: voltage-dependent anion-selective channel protein 2 [K15040]
* VDAC2 (126030929): voltage-dependent anion-selective channel protein 2 [K15040]
* 126003391: voltage-dependent anion-selective channel protein 3 [K15041]
* VDAC3 (126006491): voltage-dependent anion-selective channel protein 3 [K15041]
* 126024144: voltage-dependent anion-selective channel protein 3-like [K15041]
* HDAC10 (126006169): polyamine deacetylase HDAC10 [K18671; EC 3.5.1.98]
* PRKCB (126030861): protein kinase C beta type isoform X1 [K19662; EC 2.7.11.13]
* PRKCG (126027978): protein kinase C gamma type [K19663; EC 2.7.11.13]
* AGER (125995716): receptor for advanced glycosylation end products [K19722]
* GSDMD (125997201): gasdermin-D [K20917]
* CYBB (125999138): cytochrome b-245 heavy chain [K21421; EC 1.-.-.-]
* AZU1 (126030029): azurocidin [K24665]
* PADI4 (126006552): protein-arginine deiminase type-4 [K24669; EC 3.5.3.15]
